Pathway: Glyoxylate and dicarboxylate metabolism - Melaminivora jejuensis
KEGG pathway mje00630
Organism: Melaminivora jejuensis (Prokaryotes > Bacteria > Betaproteobacteria > Melaminivora)
The steps and any description are KEGG's general ones. This genome's genes are matched to them by orthology.
Class: Metabolism > Carbohydrate metabolism

Glyoxylate cycle (module M00012, complete in this genome)
1. Acetyl-CoA + Oxaloacetate <=> Citrate. Citrate + CoA <=> Acetyl-CoA + H2O + Oxaloacetate (R00351, EC 2.3.3.1). Catalysed by citrate synthase: LVC68_06250.
2. Citrate <=> cis-Aconitate. Citrate <=> cis-Aconitate + H2O (R01325, EC 4.2.1.3). Catalysed by aconitate hydratase: LVC68_12755; aconitate hydratase 2 / 2-methylisocitrate dehydratase: acnB (LVC68_06300).
3. cis-Aconitate <=> Isocitrate. Isocitrate <=> cis-Aconitate + H2O (R01900, EC 4.2.1.3). Catalysed by aconitate hydratase: LVC68_12755; aconitate hydratase 2 / 2-methylisocitrate dehydratase: acnB.
4. Isocitrate => Glyoxylate. Isocitrate <=> Succinate + Glyoxylate (R00479, EC 4.1.3.1). Catalysed by isocitrate/methylisocitrate lyase: aceA (LVC68_09840).
5. Acetyl-CoA + Glyoxylate <=> (S)-Malate. (S)-Malate + CoA <=> Acetyl-CoA + H2O + Glyoxylate (R00472, EC 2.3.3.9). Catalysed by malate synthase: LVC68_01505.
6. (S)-Malate <=> Oxaloacetate. (S)-Malate + NAD+ <=> Oxaloacetate + NADH + H+ (R00342, EC 1.1.1.37). Catalysed by malate dehydrogenase: LVC68_06285.

Propanoyl-CoA metabolism, propanoyl-CoA => succinyl-CoA (module M00741, partly present)
1. Propanoyl-CoA => (S)-Methylmalonyl-CoA. ATP + Propanoyl-CoA + HCO3- <=> ADP + Orthophosphate + (S)-Methylmalonyl-CoA (R01859, EC 6.4.1.3). Catalysed by propionyl-CoA carboxylase alpha subunit: LVC68_08790; propionyl-CoA carboxylase beta subunit: LVC68_08795; acetyl-CoA/propionyl-CoA/long-chain acyl-CoA carboxylase, biotin carboxylase, biotin carboxyl carrier protein: LVC68_04735.
2. (S)-Methylmalonyl-CoA => (R)-Methylmalonyl-CoA. Reaction R02765. No gene is listed for this step.
3. (R)-Methylmalonyl-CoA <=> Succinyl-CoA (R00833, EC 5.4.99.2). Catalysed by methylmalonyl-CoA mutase: scpA (LVC68_08815).

Further reactions
Acetyl-CoA => Acetoacetyl-CoA. 2 Acetyl-CoA <=> CoA + Acetoacetyl-CoA (R00238, EC 2.3.1.9). Catalysed by acetyl-CoA C-acetyltransferase: LVC68_02865, LVC68_04920, LVC68_06420, LVC68_06660, LVC68_09090, LVC68_14755.
Acetoacetyl-CoA => (R)-3-Hydroxybutanoyl-CoA. (R)-3-Hydroxybutanoyl-CoA + NADP+ <=> Acetoacetyl-CoA + NADPH + H+ (R01977, EC 1.1.1.36). Catalysed by acetoacetyl-CoA reductase: phbB (LVC68_09085).
2-Phosphoglycolate => Glycolate. 2-Phosphoglycolate + H2O <=> Glycolate + Orthophosphate (R01334, EC 3.1.3.18). Catalysed by phosphoglycolate phosphatase: gph (LVC68_01725), LVC68_11915.
Glycolate + Oxygen <=> Glyoxylate + Hydrogen peroxide (R00475, EC 1.1.3.15). Catalysed by glycolate dehydrogenase FAD-linked subunit: LVC68_02020; glycolate dehydrogenase FAD-binding subunit: glcE (LVC68_00725); glycolate dehydrogenase iron-sulfur subunit: glcF (LVC68_00735).
Hydrogen peroxide => Oxygen. 2 Hydrogen peroxide <=> Oxygen + 2 H2O (R00009, EC 1.11.1.6). Catalysed by catalase: LVC68_02730, LVC68_08220.
Glycine => L-Serine. 5,10-Methylenetetrahydrofolate + Glycine + H2O <=> Tetrahydrofolate + L-Serine (R00945, EC 2.1.2.1). Catalysed by glycine hydroxymethyltransferase: LVC68_06555.
Hydroxypyruvate => D-Glycerate. D-Glycerate + NAD+ <=> Hydroxypyruvate + NADH + H+ (R01388, EC 1.1.1.81). Catalysed by glyoxylate/hydroxypyruvate/2-ketogluconate reductase: LVC68_09395; glyoxylate/hydroxypyruvate reductase: LVC68_02775.
Hydroxypyruvate => D-Glycerate. D-Glycerate + NADP+ <=> Hydroxypyruvate + NADPH + H+ (R01392, EC 1.1.1.79, 1.1.1.81). Catalysed by glyoxylate/hydroxypyruvate/2-ketogluconate reductase: LVC68_09395; glyoxylate/hydroxypyruvate reductase: LVC68_02775.
Glycine => Ammonia. Glycine + Tetrahydrofolate + NAD+ <=> 5,10-Methylenetetrahydrofolate + Ammonia + CO2 + NADH + H+ (R01221, EC 1.4.1.27). Catalysed by glycine cleavage system P protein (glycine dehydrogenase): gcvP (LVC68_06685); dihydrolipoyl dehydrogenase: lpdA (LVC68_06950), lpdA (LVC68_07870), LVC68_10110, lpdA (LVC68_14605); glycine cleavage system T protein (aminomethyltransferase): gcvT (LVC68_06695); glycine cleavage system H protein: gcvH (LVC68_06690).
Formate <=> CO2. Formate + NAD+ <=> H+ + CO2 + NADH (R00519, EC 1.17.1.9). Catalysed by formate dehydrogenase major subunit: fdnG (LVC68_04010); formate dehydrogenase iron-sulfur subunit: fdxH (LVC68_04005); formate dehydrogenase subunit gamma: LVC68_04000.
Glycolate <=> Glyoxylate. Glycolate + NADP+ <=> Glyoxylate + NADPH + H+ (R00465, EC 1.1.1.79). Catalysed by glyoxylate/hydroxypyruvate/2-ketogluconate reductase: LVC68_09395; glyoxylate/hydroxypyruvate reductase: LVC68_02775.
Glycolate => Glyoxylate. Glycolate + Acceptor <=> Glyoxylate + Reduced acceptor (R00476, EC 1.1.99.14). Catalysed by glycolate dehydrogenase FAD-linked subunit: LVC68_02020; glycolate dehydrogenase FAD-binding subunit: glcE; glycolate dehydrogenase iron-sulfur subunit: glcF.
L-Glutamate => L-Glutamine. ATP + L-Glutamate + Ammonia <=> ADP + Orthophosphate + L-Glutamine (R00253, EC 6.3.1.2). Catalysed by glutamine synthetase: glnA (LVC68_10685).
D-Glycerate => 2-Phospho-D-glycerate. D-Glycerate + ATP <=> 2-Phospho-D-glycerate + ADP (R08572, EC 2.7.1.165). Catalysed by glycerate 2-kinase: LVC68_12840.
Acetate => Acetyl-CoA. ATP + Acetate + CoA <=> AMP + Diphosphate + Acetyl-CoA (R00235, EC 6.2.1.1). Catalysed by acetyl-CoA synthetase: LVC68_07545, acs (LVC68_12930).
4-Hydroxy-2-oxoglutarate <=> Pyruvate + Glyoxylate (R00470, EC 4.1.3.42). Catalysed by 2-dehydro-3-deoxyphosphogluconate aldolase / (4S)-4-hydroxy-2-oxoglutarate aldolase: eda (LVC68_09270).
N-Formylderivatives => Formate. 10-Formyltetrahydrofolate + H2O <=> Formate + Tetrahydrofolate (R00944, EC 3.5.1.10). Catalysed by formyltetrahydrofolate deformylase: purU (LVC68_02030).
meso-Tartaric acid <=> 2-Hydroxy-3-oxosuccinate. meso-Tartaric acid + NAD+ <=> 2-Hydroxy-3-oxosuccinate + NADH + H+ (R02545, EC 1.1.1.93). Catalysed by tartrate dehydrogenase/decarboxylase / D-malate dehydrogenase: LVC68_06105.
(R,R)-Tartaric acid <=> 2-Hydroxy-3-oxosuccinate. (R,R)-Tartaric acid + NAD+ <=> 2-Hydroxy-3-oxosuccinate + NADH + H+ (R06180, EC 1.1.1.93). Catalysed by tartrate dehydrogenase/decarboxylase / D-malate dehydrogenase: LVC68_06105.

Modules complete in this genome
Glyoxylate cycle (M00012)
Glycine cleavage system (M00621)
